Protoporphyrin-IX biosynthesis in Amycolatopsis dendrobii

Class: Porphyrin-containing compound metabolism. Proteins placed by automatic annotation (unreviewed entries).

Sub-pathway: 5-aminolevulinate from L-glutamyl-tRNA(Glu)
Step 1 of 2: glutamyl-tRNA reductase (EC 1.2.1.70). Genes: hemA (H4281_08890, A0A7W3VV95)
  (S)-4-amino-5-oxopentanoate + tRNA(Glu) + NADP(+) = L-glutamyl-tRNA(Glu) + NADPH + H(+) [RHEA:12344]
Step 2 of 2: glutamate-1-semialdehyde 2,1-aminomutase (EC 5.4.3.8). Genes: hemL (H4281_08830, A0A7W3VU90)
  (S)-4-amino-5-oxopentanoate = 5-aminolevulinate [RHEA:14265]

Sub-pathway: coproporphyrinogen-III from 5-aminolevulinate
Step 1 of 4: porphobilinogen synthase (EC 4.2.1.24). Genes: hemB (H4281_08875, A0A7W3Z9Z3)
  2 5-aminolevulinate = porphobilinogen + 2 H2O + H(+) [RHEA:24064]
Step 4 of 4: uroporphyrinogen decarboxylase (EC 4.1.1.37). Genes: hemE (H4281_09565, A0A7W3Z9N9)
  uroporphyrinogen III + 4 H(+) = coproporphyrinogen III + 4 CO2 [RHEA:19865]
